Organism: Micromonas commoda
Source: MapMan bin assignment (PLAZA 5.0)

Genes assigned to this bin (1):
- MCO04G021

MapMan bin: Protein homeostasis > ubiquitin-proteasome system > ubiquitin-fold protein deconjugation > ubiquitin deconjugation > OTU deubiquitinase activities > deubiquitinase (OTU5)
Identifier: 19.2.3.1.2.4
Parent bin: Protein homeostasis > ubiquitin-proteasome system > ubiquitin-fold protein deconjugation > ubiquitin deconjugation > OTU deubiquitinase activities
